A KEGG organism pathway
Organism: Mycobacteroides saopaulense (Prokaryotes > Bacteria > Actinomycetota > Mycobacteroides)
Genes are placed on KEGG's reference pathway by orthology. The organism may not use every step.

Reaction sequence 1 (genes listed for only part of it):
Step 1: Palmitoyl-CoA => trans-Hexadec-2-enoyl-CoA. Palmitoyl-CoA + FAD <=> trans-Hexadec-2-enoyl-CoA + FADH2 (R01279, EC 1.3.3.6, 1.3.8.7, 1.3.8.8). Catalysed by acyl-CoA oxidase: MYCSP_16490; acyl-CoA dehydrogenase: MYCSP_01415, MYCSP_08070, MYCSP_04660, MYCSP_16100, MYCSP_16135, MYCSP_22455, MYCSP_01070, MYCSP_16735; long-chain-acyl-CoA dehydrogenase: MYCSP_13740.
Step 2: trans-Hexadec-2-enoyl-CoA <=> (S)-3-Hydroxyhexadecanoyl-CoA. (S)-3-Hydroxyhexadecanoyl-CoA <=> trans-Hexadec-2-enoyl-CoA + H2O (R04738, EC 4.2.1.17). Catalysed by enoyl-CoA hydratase: MYCSP_05220, MYCSP_12185, MYCSP_15495; 3-hydroxyacyl-CoA dehydrogenase / enoyl-CoA hydratase / 3-hydroxybutyryl-CoA epimerase: MYCSP_03540.
Step 3: (S)-3-Hydroxyhexadecanoyl-CoA <=> 3-Oxopalmitoyl-CoA. (S)-3-Hydroxyhexadecanoyl-CoA + NAD+ <=> 3-Oxopalmitoyl-CoA + NADH + H+ (R04737, EC 1.1.1.35). Catalysed by 3-hydroxyacyl-CoA dehydrogenase / enoyl-CoA hydratase / 3-hydroxybutyryl-CoA epimerase: MYCSP_03540.
Step 4: 3-Oxopalmitoyl-CoA <=> Tetradecanoyl-CoA + Acetyl-CoA. Tetradecanoyl-CoA + Acetyl-CoA <=> CoA + 3-Oxopalmitoyl-CoA (R03991, EC 2.3.1.16). Catalysed by acetyl-CoA acyltransferase: MYCSP_04240, MYCSP_01660, MYCSP_08075, MYCSP_15905, MYCSP_03840.
Step 5: Tetradecanoyl-CoA => trans-Tetradec-2-enoyl-CoA. Tetradecanoyl-CoA + FAD <=> trans-Tetradec-2-enoyl-CoA + FADH2 (R03990, EC 1.3.3.6, 1.3.8.7, 1.3.8.8). Catalysed by acyl-CoA oxidase: MYCSP_16490; acyl-CoA dehydrogenase: MYCSP_01415, MYCSP_08070, MYCSP_04660, MYCSP_16100, MYCSP_16135, MYCSP_22455, MYCSP_01070, MYCSP_16735; long-chain-acyl-CoA dehydrogenase: MYCSP_13740.
Step 6: trans-Tetradec-2-enoyl-CoA <=> (S)-3-Hydroxytetradecanoyl-CoA. (S)-3-Hydroxytetradecanoyl-CoA <=> trans-Tetradec-2-enoyl-CoA + H2O (R04740, EC 4.2.1.17). Catalysed by enoyl-CoA hydratase: MYCSP_05220, MYCSP_12185, MYCSP_15495; 3-hydroxyacyl-CoA dehydrogenase / enoyl-CoA hydratase / 3-hydroxybutyryl-CoA epimerase: MYCSP_03540.
Step 7: (S)-3-Hydroxytetradecanoyl-CoA <=> 3-Oxotetradecanoyl-CoA. (S)-3-Hydroxytetradecanoyl-CoA + NAD+ <=> 3-Oxotetradecanoyl-CoA + NADH (R04739, EC 1.1.1.35). Catalysed by 3-hydroxyacyl-CoA dehydrogenase / enoyl-CoA hydratase / 3-hydroxybutyryl-CoA epimerase: MYCSP_03540.
Step 8: 3-Oxotetradecanoyl-CoA <=> Lauroyl-CoA + Acetyl-CoA. Lauroyl-CoA + Acetyl-CoA <=> CoA + 3-Oxotetradecanoyl-CoA (R03858, EC 2.3.1.16). Catalysed by acetyl-CoA acyltransferase: MYCSP_04240, MYCSP_01660, MYCSP_08075, MYCSP_15905, MYCSP_03840.
Step 9: Lauroyl-CoA => 2-trans-Dodecenoyl-CoA. Lauroyl-CoA + FAD <=> 2-trans-Dodecenoyl-CoA + FADH2 (R03857, EC 1.3.3.6, 1.3.8.7, 1.3.8.8). Catalysed by acyl-CoA oxidase: MYCSP_16490; acyl-CoA dehydrogenase: MYCSP_01415, MYCSP_08070, MYCSP_04660, MYCSP_16100, MYCSP_16135, MYCSP_22455, MYCSP_01070, MYCSP_16735; long-chain-acyl-CoA dehydrogenase: MYCSP_13740.
Step 10: 2-trans-Dodecenoyl-CoA <=> (S)-3-Hydroxydodecanoyl-CoA. (S)-3-Hydroxydodecanoyl-CoA <=> 2-trans-Dodecenoyl-CoA + H2O (R04170, EC 4.2.1.17). Catalysed by enoyl-CoA hydratase: MYCSP_05220, MYCSP_12185, MYCSP_15495; 3-hydroxyacyl-CoA dehydrogenase / enoyl-CoA hydratase / 3-hydroxybutyryl-CoA epimerase: MYCSP_03540.
Step 11: (S)-3-Hydroxydodecanoyl-CoA <=> 3-Oxododecanoyl-CoA. (S)-3-Hydroxydodecanoyl-CoA + NAD+ <=> 3-Oxododecanoyl-CoA + NADH + H+ (R04741, EC 1.1.1.35). Catalysed by 3-hydroxyacyl-CoA dehydrogenase / enoyl-CoA hydratase / 3-hydroxybutyryl-CoA epimerase: MYCSP_03540.
Step 12: 3-Oxododecanoyl-CoA <=> Decanoyl-CoA + Acetyl-CoA. Decanoyl-CoA + Acetyl-CoA <=> CoA + 3-Oxododecanoyl-CoA (R04742, EC 2.3.1.16). Catalysed by acetyl-CoA acyltransferase: MYCSP_04240, MYCSP_01660, MYCSP_08075, MYCSP_15905, MYCSP_03840.
Step 13: Decanoyl-CoA => trans-Dec-2-enoyl-CoA. Decanoyl-CoA + FAD <=> trans-Dec-2-enoyl-CoA + FADH2 (R04754, EC 1.3.3.6, 1.3.8.7, 1.3.8.8). Catalysed by acyl-CoA oxidase: MYCSP_16490; acyl-CoA dehydrogenase: MYCSP_01415, MYCSP_08070, MYCSP_04660, MYCSP_16100, MYCSP_16135, MYCSP_22455, MYCSP_01070, MYCSP_16735; long-chain-acyl-CoA dehydrogenase: MYCSP_13740.
Step 14: trans-Dec-2-enoyl-CoA <=> (S)-Hydroxydecanoyl-CoA. (S)-Hydroxydecanoyl-CoA <=> trans-Dec-2-enoyl-CoA + H2O (R04744, EC 4.2.1.17). Catalysed by enoyl-CoA hydratase: MYCSP_05220, MYCSP_12185, MYCSP_15495; 3-hydroxyacyl-CoA dehydrogenase / enoyl-CoA hydratase / 3-hydroxybutyryl-CoA epimerase: MYCSP_03540.
Step 15: (S)-Hydroxydecanoyl-CoA <=> 3-Oxodecanoyl-CoA. Reaction R04743. No gene is listed for this step.
Step 16: 3-Oxodecanoyl-CoA <=> Octanoyl-CoA + Acetyl-CoA. Octanoyl-CoA + Acetyl-CoA <=> CoA + 3-Oxodecanoyl-CoA (R03778, EC 2.3.1.16). Catalysed by acetyl-CoA acyltransferase: MYCSP_04240, MYCSP_01660, MYCSP_08075, MYCSP_15905, MYCSP_03840.
Step 17: Octanoyl-CoA => trans-Oct-2-enoyl-CoA. Octanoyl-CoA + FAD <=> trans-Oct-2-enoyl-CoA + FADH2 (R03777, EC 1.3.3.6, 1.3.8.7, 1.3.8.8). Catalysed by acyl-CoA oxidase: MYCSP_16490; acyl-CoA dehydrogenase: MYCSP_01415, MYCSP_08070, MYCSP_04660, MYCSP_16100, MYCSP_16135, MYCSP_22455, MYCSP_01070, MYCSP_16735; long-chain-acyl-CoA dehydrogenase: MYCSP_13740.
Step 18: trans-Oct-2-enoyl-CoA <=> (S)-3-Hydroxyoctanoyl-CoA. (S)-3-Hydroxyoctanoyl-CoA <=> trans-Oct-2-enoyl-CoA + H2O (R04746, EC 4.2.1.17). Catalysed by enoyl-CoA hydratase: MYCSP_05220, MYCSP_12185, MYCSP_15495; 3-hydroxyacyl-CoA dehydrogenase / enoyl-CoA hydratase / 3-hydroxybutyryl-CoA epimerase: MYCSP_03540.
Step 19: (S)-3-Hydroxyoctanoyl-CoA <=> 3-Oxooctanoyl-CoA. (S)-3-Hydroxyoctanoyl-CoA + NAD+ <=> 3-Oxooctanoyl-CoA + NADH + H+ (R04745, EC 1.1.1.35). Catalysed by 3-hydroxyacyl-CoA dehydrogenase / enoyl-CoA hydratase / 3-hydroxybutyryl-CoA epimerase: MYCSP_03540.
Step 20: 3-Oxooctanoyl-CoA <=> Hexanoyl-CoA + Acetyl-CoA. Hexanoyl-CoA + Acetyl-CoA <=> CoA + 3-Oxooctanoyl-CoA (R04747, EC 2.3.1.16). Catalysed by acetyl-CoA acyltransferase: MYCSP_04240, MYCSP_01660, MYCSP_08075, MYCSP_15905, MYCSP_03840.
Step 21: Hexanoyl-CoA => trans-Hex-2-enoyl-CoA. Hexanoyl-CoA + FAD <=> trans-Hex-2-enoyl-CoA + FADH2 (R04751, EC 1.3.3.6, 1.3.8.7, 1.3.8.8). Catalysed by acyl-CoA oxidase: MYCSP_16490; acyl-CoA dehydrogenase: MYCSP_01415, MYCSP_08070, MYCSP_04660, MYCSP_16100, MYCSP_16135, MYCSP_22455, MYCSP_01070, MYCSP_16735; long-chain-acyl-CoA dehydrogenase: MYCSP_13740.
Step 22: trans-Hex-2-enoyl-CoA <=> (S)-Hydroxyhexanoyl-CoA. (S)-Hydroxyhexanoyl-CoA <=> trans-Hex-2-enoyl-CoA + H2O (R04749, EC 4.2.1.17). Catalysed by enoyl-CoA hydratase: MYCSP_05220, MYCSP_12185, MYCSP_15495; 3-hydroxyacyl-CoA dehydrogenase / enoyl-CoA hydratase / 3-hydroxybutyryl-CoA epimerase: MYCSP_03540.
Step 23: (S)-Hydroxyhexanoyl-CoA <=> 3-Oxohexanoyl-CoA. (S)-Hydroxyhexanoyl-CoA + NAD+ <=> 3-Oxohexanoyl-CoA + NADH + H+ (R04748, EC 1.1.1.35). Catalysed by 3-hydroxyacyl-CoA dehydrogenase / enoyl-CoA hydratase / 3-hydroxybutyryl-CoA epimerase: MYCSP_03540.
Step 24: 3-Oxohexanoyl-CoA <=> Butanoyl-CoA + Acetyl-CoA. Acetyl-CoA + Butanoyl-CoA <=> CoA + 3-Oxohexanoyl-CoA (R01177, EC 2.3.1.16, 2.3.1.9). Catalysed by acetyl-CoA C-acetyltransferase: MYCSP_06495, MYCSP_17665, MYCSP_02570, MYCSP_02630, MYCSP_05255, MYCSP_19500, MYCSP_20760, MYCSP_03465, MYCSP_03535; acetyl-CoA acyltransferase: MYCSP_04240, MYCSP_01660, MYCSP_08075, MYCSP_15905, MYCSP_03840.
Step 25: Butanoyl-CoA => Crotonoyl-CoA. Butanoyl-CoA + FAD <=> FADH2 + Crotonoyl-CoA (R01175, EC 1.3.3.6, 1.3.8.7). Catalysed by acyl-CoA oxidase: MYCSP_16490; acyl-CoA dehydrogenase: MYCSP_01415, MYCSP_08070, MYCSP_04660, MYCSP_16100, MYCSP_16135, MYCSP_22455, MYCSP_01070, MYCSP_16735.
Step 26: Crotonoyl-CoA <=> (S)-3-Hydroxybutanoyl-CoA. (S)-3-Hydroxybutanoyl-CoA <=> Crotonoyl-CoA + H2O (R03026, EC 4.2.1.17). Catalysed by enoyl-CoA hydratase: MYCSP_05220, MYCSP_12185, MYCSP_15495; 3-hydroxyacyl-CoA dehydrogenase / enoyl-CoA hydratase / 3-hydroxybutyryl-CoA epimerase: MYCSP_03540.
Step 27: (S)-3-Hydroxybutanoyl-CoA <=> Acetoacetyl-CoA. (S)-3-Hydroxybutanoyl-CoA + NAD+ <=> Acetoacetyl-CoA + NADH + H+ (R01975, EC 1.1.1.35). Catalysed by 3-hydroxyacyl-CoA dehydrogenase / enoyl-CoA hydratase / 3-hydroxybutyryl-CoA epimerase: MYCSP_03540.
Step 28: Acetoacetyl-CoA <=> Acetyl-CoA. 2 Acetyl-CoA <=> CoA + Acetoacetyl-CoA (R00238, EC 2.3.1.16, 2.3.1.9). Catalysed by acetyl-CoA C-acetyltransferase: MYCSP_06495, MYCSP_17665, MYCSP_02570, MYCSP_02630, MYCSP_05255, MYCSP_19500, MYCSP_20760, MYCSP_03465, MYCSP_03535; acetyl-CoA acyltransferase: MYCSP_04240, MYCSP_01660, MYCSP_08075, MYCSP_15905, MYCSP_03840.

Further reactions:
- Hexadecanoic acid <=> Palmitoyl-CoA. ATP + Hexadecanoic acid + CoA <=> AMP + Palmitoyl-CoA + Diphosphate (R01280, EC 6.2.1.3). Catalysed by long-chain-fatty-acid---CoA ligase: MYCSP_08680.
- (S)-3-Hydroxybutanoyl-CoA <=> (R)-3-Hydroxybutanoyl-CoA (R03276, EC 5.1.2.3). Catalysed by 3-hydroxyacyl-CoA dehydrogenase / enoyl-CoA hydratase / 3-hydroxybutyryl-CoA epimerase: MYCSP_03540.
- Acyl-carrier protein + Long-chain fatty acid <=> Long-chain acyl-[acyl-carrier protein]. ATP + Long-chain fatty acid + Acyl-carrier protein <=> AMP + Diphosphate + Long-chain acyl-[acyl-carrier protein] (R01406, EC 6.2.1.20). Catalysed by long-chain-fatty-acid--[acyl-carrier-protein] ligase: MYCSP_19035.
- Glutaryl-CoA => Crotonoyl-CoA. Glutaryl-CoA + FAD <=> FADH2 + Crotonoyl-CoA + CO2 (R02487, EC 1.3.8.6). Catalysed by glutaryl-CoA dehydrogenase: MYCSP_21500.
- Primary alcohol <=> Aldehyde. Primary alcohol + NAD+ <=> Aldehyde + NADH + H+ (R00623, EC 1.1.1.1). Catalysed by S-(hydroxymethyl)glutathione dehydrogenase / alcohol dehydrogenase: MYCSP_21255; alcohol dehydrogenase, propanol-preferring: MYCSP_10165.
- Aldehyde <=> Fatty acid. Aldehyde + NAD+ + H2O <=> Fatty acid + NADH + H+ (R00631, EC 1.2.1.3). Catalysed by aldehyde dehydrogenase (NAD+): MYCSP_05380, MYCSP_20905, MYCSP_21480.
- Fatty acid => omega-Hydroxy fatty acid. Fatty acid + Oxygen + 2 Reduced rubredoxin + 2 H+ <=> omega-Hydroxy fatty acid + 2 Oxidized rubredoxin + H2O (R01347, EC 1.14.15.3). Catalysed by alkane 1-monooxygenase: MYCSP_16550.
- Fatty acid => alpha-Hydroxy fatty acid. [Reduced NADPH---hemoprotein reductase] + Fatty acid + Oxygen <=> alpha-Hydroxy fatty acid + [Oxidized NADPH---hemoprotein reductase] + H2O (R04121, EC 1.14.14.1). Catalysed by cytochrome P450 / NADPH-cytochrome P450 reductase: MYCSP_20570.
- Reduced rubredoxin + Alkane => Primary alcohol + Oxidized rubredoxin. Alkane + 2 Reduced rubredoxin + Oxygen + 2 H+ <=> 2 Oxidized rubredoxin + Primary alcohol + H2O (R02281, EC 1.14.15.3). Catalysed by alkane 1-monooxygenase: MYCSP_16550.

The pathway described above: Fatty acid degradation - Mycobacteroides saopaulense
KEGG pathway msao00071
Class: Metabolism > Lipid metabolism

Modules complete in this genome:
- beta-Oxidation, acyl-CoA synthesis (M00086)
- beta-Oxidation (M00087)
